# Biosynthesis of enediyne antibiotics - Mycolicibacterium gadium
KEGG pathway mgad01059
Organism: Mycolicibacterium gadium (Prokaryotes > Bacteria > Actinomycetota > Mycolicibacterium)
Derived from the reference map by orthology, which does not show that the pathway is active here.
Class: Metabolism > Metabolism of terpenoids and polyketides

[Reactions]
  Malonyl-CoA => 6-Methylsalicylate. Acetyl-CoA + 3 Malonyl-CoA + NADPH + H+ <=> 6-Methylsalicylate + 4 CoA + 3 CO2 + NADP+ + H2O (R07253, EC 2.3.1.165). Catalysed by 6-methylsalicylic acid synthase: ppsA_1 (MGAD_01510).

[Other genes on the map]
  MGAD_31970: epoxide hydrolase [K21159]
  MGAD_34460: epoxide hydrolase [K21159]
  MGAD_59140: hypothetical protein [K21159]
